Receptor: Grid2
Organism: Rattus norvegicus
Protein name: Glutamate receptor ionotropic, delta-2

Ligands in cell-cell communication lists:
Cbln1 (Cerebellin-1): listed by ConnectomeDB2025; inferred from the human pair; PMID 22117778
Cbln2 (Cerebellin-2): listed by ConnectomeDB2025; inferred from the human pair; PMID 22117778